Regulon: 676782660 targets (part 1 of 3)
Species: Sisymbrium irio
Database: PlantRegMap
Method: promoter scan with the factor's binding motif, no further support

Genes with the motif in their promoter (7892):
676753502, 676774090, 676735616, 676747184, 676755514, 676788916, 676716344, 676736136, 676741640, 676713470, 676735342, 676758976, 676706900, 676745880, 676756870, 676766196, 676708370, 676764214, 676773162, 676746416, 676788396, 676762930, 676751112, 676732526, 676742218,
676709464, 676788248, 676763756, 676716474, 676745612, 676769010, 676786194, 676717164, 676756284, 676698960, 676730802, 676784768, 676742852, 676774440, 676786804, 676749152, 676747132, 676743350, 676708218, 676735822, 676767156, 676737178, 676753426, 676733520, 676782078,
676726912, 676777456, 676736330, 676762470, 676702198, 676774032, 676745440, 676738334, 676720780, 676728308, 676717802, 676772540, 676756958, 676767224, 676782724, 676785402, 676772570, 676744046, 676722890, 676775434, 676739448, 676735658, 676726786, 676790446, 676794108,
676751720, 676702834, 676787082, 676716240, 676710744, 676705270, 676756344, 676754668, 676764366, 676733536, 676730888, 676720764, 676772178, 676762310, 676711398, 676725518, 676760818, 676725838, 676743002, 676770292, 676745222, 676752504, 676794916, 676720254, 676759184,
676791436, 676764204, 676762524, 676756980, 676760614, 676720486, 676745168, 676788184, 676753530, 676764124, 676752618, 676720126, 676780660, 676731820, 676794540, 676714350, 676730772, 676749758, 676723526, 676726756, 676781434, 676750704, 676706174, 676784050, 676792362,
676745950, 676731294, 676777546, 676786680, 676767264, 676751536, 676735558, 676699126, 676741038, 676734004, 676735784, 676745386, 676775124, 676755784, 676749202, 676771780, 676738666, 676790090, 676762708, 676771532, 676771062, 676718454, 676710944, 676727170, 676784940,
676791002, 676787198, 676764318, 676742436, 676774042, 676766192, 676756962, 676768584, 676794610, 676758546, 676780488, 676766478, 676703890, 676740882, 676718350, 676783608, 676752948, 676749828, 676735988, 676792824, 676739482, 676781940, 676716542, 676765030, 676721122,
676704860, 676788092, 676708290, 676751062, 676755254, 676788040, 676741732, 676743896, 676737652, 676756094, 676750810, 676730468, 676731342, 676758374, 676708216, 676785298, 676720576, 676741444, 676724948, 676769334, 676727652, 676722630, 676770406, 676785918, 676758870,
676793654, 676718272, 676746764, 676704014, 676793364, 676736800, 676766464, 676792570, 676748756, 676721524, 676792232, 676734098, 676769410, 676740596, 676719478, 676728018, 676750894, 676747268, 676756194, 676705774, 676731818, 676734688, 676793278, 676762830, 676792432,
676734346, 676789626, 676714650, 676787826, 676732552, 676763636, 676749454, 676752358, 676778112, 676757304, 676731502, 676753308, 676721274, 676731744, 676756432, 676730192, 676760736, 676725264, 676752798, 676748140, 676762406, 676779858, 676719148, 676743964, 676740452,
676730296, 676708360, 676719558, 676751602, 676741792, 676738170, 676741958, 676713226, 676722944, 676757514, 676777960, 676773822, 676786376, 676733088, 676740572, 676724460, 676717750, 676761954, 676775334, 676698186, 676705620, 676701716, 676709512, 676727482, 676745940,
676727416, 676724208, 676717058, 676728594, 676786370, 676742848, 676745812, 676757112, 676776162, 676750338, 676774060, 676768568, 676721448, 676747330, 676764220, 676700610, 676716410, 676751776, 676788588, 676778306, 676780648, 676757402, 676742764, 676782648, 676759798,
676718090, 676743126, 676727362, 676721038, 676787370, 676733300, 676786718, 676703180, 676742886, 676782636, 676748430, 676762608, 676755332, 676730456, 676706456, 676701202, 676766062, 676712068, 676764878, 676729716, 676704842, 676786352, 676788788, 676742246, 676729852,
676762234, 676742310, 676761564, 676749396, 676710832, 676760426, 676730644, 676785266, 676792950, 676713418, 676745796, 676733674, 676765040, 676794208, 676718318, 676736416, 676786132, 676733684, 676695334, 676724512, 676779396, 676721866, 676747682, 676744262, 676783494,
676771156, 676731872, 676773862, 676754170, 676715420, 676746372, 676726498, 676782422, 676712590, 676792018, 676698762, 676699556, 676729544, 676754202, 676737610, 676715924, 676783934, 676727002, 676720036, 676746778, 676727892, 676731204, 676721380, 676775828, 676746168,
676782676, 676732972, 676728142, 676794236, 676748538, 676720054, 676772762, 676741556, 676716504, 676792660, 676739496, 676727934, 676752226, 676748220, 676746832, 676725336, 676718056, 676792960, 676788156, 676746278, 676705772, 676751574, 676720724, 676742564, 676706138,
676718050, 676750458, 676735932, 676721914, 676789030, 676790538, 676778902, 676777492, 676790000, 676791042, 676793728, 676763652, 676721166, 676762682, 676775294, 676711012, 676711058, 676772188, 676793836, 676786116, 676776128, 676735914, 676714166, 676783436, 676755864,
676764350, 676712324, 676761530, 676746096, 676784456, 676745066, 676753474, 676782118, 676723122, 676776238, 676761370, 676717744, 676748092, 676747796, 676703860, 676753280, 676792142, 676794776, 676740830, 676780840, 676766052, 676759508, 676739376, 676714380, 676794770,
676717714, 676770098, 676769018, 676774102, 676732562, 676737688, 676713768, 676731100, 676768038, 676749678, 676740540, 676741304, 676737956, 676794952, 676773438, 676747582, 676773156, 676724594, 676718606, 676781098, 676755944, 676775132, 676741098, 676774356, 676793122,
676731308, 676782232, 676777524, 676771676, 676716690, 676781358, 676754004, 676707632, 676789806, 676758048, 676750486, 676729256, 676772608, 676698134, 676744230, 676779340, 676712702, 676708056, 676702052, 676736768, 676709950, 676720390, 676772552, 676753274, 676700760,
676770550, 676777840, 676759824, 676733388, 676738256, 676716272, 676771502, 676743794, 676715456, 676773150, 676752902, 676729348, 676718516, 676733342, 676736644, 676789226, 676749248, 676709738, 676737640, 676763584, 676762562, 676785426, 676718334, 676695434, 676759724,
676724534, 676749400, 676766076, 676756384, 676765358, 676788090, 676715386, 676788320, 676724528, 676781952, 676755278, 676709534, 676782192, 676725326, 676699576, 676743822, 676730208, 676730892, 676715476, 676735098, 676707762, 676722424, 676723154, 676717832, 676734370,
676741780, 676761418, 676734274, 676779316, 676750764, 676727418, 676766338, 676788840, 676792348, 676721896, 676714522, 676764998, 676764888, 676705922, 676758934, 676741054, 676717982, 676744886, 676788922, 676788292, 676751306, 676779068, 676751356, 676770812, 676784674,
676720500, 676754826, 676717068, 676753232, 676762574, 676741750, 676746030, 676766080, 676727486, 676745844, 676745098, 676736530, 676768070, 676707754, 676784596, 676707526, 676786266, 676714326, 676721502, 676766012, 676736058, 676717312, 676781704, 676743090, 676713442,
676773476, 676717374, 676724218, 676714770, 676772176, 676781444, 676726682, 676768636, 676710030, 676735760, 676783142, 676750098, 676757516, 676767184, 676753722, 676704082, 676745380, 676709600, 676722676, 676737976, 676723690, 676737966, 676741380, 676749900, 676789290,
676751140, 676792894, 676786870, 676728866, 676730618, 676703616, 676788590, 676759186, 676733930, 676765584, 676703148, 676748548, 676742892, 676710556, 676758760, 676765560, 676752320, 676783516, 676738414, 676738206, 676753080, 676754886, 676732638, 676723826, 676744974,
676729118, 676716228, 676769722, 676773284, 676703848, 676707350, 676733262, 676742174, 676738466, 676785352, 676780062, 676775946, 676714878, 676746056, 676793982, 676718720, 676751984, 676717602, 676719504, 676764648, 676727062, 676739864, 676753408, 676731840, 676722794,
676717704, 676782220, 676789744, 676721496, 676747624, 676707536, 676723434, 676750586, 676701708, 676736742, 676765652, 676776232, 676721498, 676712256, 676754138, 676750814, 676780094, 676776050, 676722114, 676746432, 676731120, 676728954, 676752356, 676706470, 676725936,
676724058, 676781584, 676763060, 676765934, 676790458, 676767110, 676720970, 676762004, 676727562, 676752930, 676705074, 676714306, 676719334, 676789854, 676715462, 676753848, 676745840, 676760724, 676698396, 676735198, 676750636, 676780932, 676700842, 676760192, 676782424,
676781912, 676743652, 676735214, 676778018, 676724930, 676766714, 676751748, 676728586, 676730812, 676710886, 676729416, 676769368, 676732100, 676745700, 676755930, 676723106, 676753852, 676778516, 676773456, 676758158, 676733710, 676715550, 676752164, 676716010, 676753430,
676767240, 676772426, 676741156, 676728440, 676778462, 676699956, 676733696, 676729170, 676765186, 676791480, 676779722, 676709616, 676728774, 676718158, 676721710, 676780338, 676750956, 676719864, 676737274, 676737682, 676761008, 676728126, 676706490, 676782530, 676774398,
676775128, 676698668, 676742932, 676747504, 676738496, 676787532, 676754304, 676771436, 676746858, 676762014, 676794812, 676755892, 676742952, 676774388, 676715060, 676711070, 676749528, 676782370, 676767332, 676763432, 676760758, 676756562, 676775976, 676758668, 676789220,
676794102, 676787858, 676728788, 676744814, 676720948, 676727260, 676751428, 676762732, 676789326, 676737256, 676711550, 676753154, 676707674, 676717614, 676760968, 676700716, 676740744, 676744828, 676783996, 676706602, 676790230, 676760842, 676779014, 676726584, 676724702,
676750648, 676716368, 676788570, 676754458, 676776684, 676746330, 676710792, 676782330, 676715124, 676718038, 676748636, 676722204, 676724478, 676755698, 676786878, 676782804, 676735654, 676703832, 676755438, 676757284, 676721598, 676763130, 676792382, 676751906, 676786482,
676697018, 676783188, 676738214, 676747526, 676779990, 676751822, 676721086, 676733978, 676773650, 676743220, 676789052, 676729600, 676751744, 676757338, 676725400, 676734590, 676782012, 676712910, 676760782, 676767284, 676704640, 676727380, 676742720, 676732576, 676753152,
676740924, 676718248, 676773538, 676780180, 676699796, 676737388, 676763434, 676776596, 676782146, 676751892, 676716694, 676730932, 676727792, 676703834, 676730132, 676790232, 676746976, 676752500, 676766234, 676760794, 676721030, 676770322, 676750384, 676715682, 676730992,
676699726, 676752018, 676728102, 676777102, 676765460, 676754764, 676786662, 676775088, 676760254, 676719538, 676728392, 676767454, 676699078, 676738376, 676723662, 676748122, 676721614, 676701010, 676719528, 676762638, 676737060, 676762748, 676737408, 676742146, 676776832,
676788548, 676794492, 676707228, 676740554, 676712580, 676782398, 676731832, 676705268, 676743256, 676737970, 676776718, 676755764, 676783440, 676774582, 676724636, 676710968, 676779542, 676777278, 676717720, 676739202, 676723508, 676736242, 676755260, 676750618, 676792036,
676768322, 676751106, 676793990, 676704218, 676717308, 676752588, 676717070, 676786624, 676758002, 676705680, 676705630, 676773722, 676714070, 676718342, 676709688, 676717492, 676778710, 676704730, 676770388, 676780144, 676730836, 676773242, 676720534, 676768162, 676719064,
676742184, 676721048, 676755558, 676720440, 676723550, 676760860, 676780428, 676702854, 676713824, 676776334, 676753902, 676712782, 676761444, 676790560, 676725616, 676788672, 676793426, 676784726, 676733970, 676734644, 676724916, 676745426, 676748888, 676784702, 676705374,
676736620, 676757288, 676794672, 676749328, 676714292, 676759664, 676757706, 676757168, 676718602, 676759096, 676755024, 676703298, 676775996, 676735896, 676713918, 676789904, 676706754, 676747632, 676721234, 676719130, 676730808, 676774134, 676754844, 676713956, 676734938,
676755456, 676735524, 676718270, 676719146, 676736654, 676782690, 676743566, 676726422, 676718418, 676781448, 676735092, 676791200, 676756784, 676707134, 676715190, 676721186, 676760706, 676751230, 676731252, 676731102, 676794080, 676722796, 676723538, 676767140, 676792494,
676743544, 676789898, 676709392, 676748426, 676741566, 676695704, 676759810, 676780208, 676790940, 676774720, 676771894, 676705098, 676741208, 676738650, 676790880, 676710464, 676749850, 676716800, 676720102, 676773446, 676760840, 676742484, 676786924, 676705286, 676791972,
676719318, 676786274, 676696718, 676775180, 676721930, 676715692, 676766470, 676762566, 676763722, 676715048, 676740250, 676748116, 676755300, 676775260, 676749960, 676734638, 676772862, 676727968, 676707416, 676760436, 676713130, 676780824, 676731450, 676749940, 676759684,
676697688, 676743940, 676762200, 676761136, 676706524, 676780122, 676720968, 676725288, 676744238, 676776974, 676790850, 676758086, 676784606, 676725588, 676766390, 676760568, 676723280, 676697054, 676738840, 676725992, 676753272, 676792528, 676737366, 676725434, 676774088,
676744134, 676754920, 676740738, 676765738, 676727150, 676790522, 676780678, 676789076, 676754126, 676726220, 676732588, 676715808, 676724438, 676703946, 676719732, 676735414, 676791988, 676712014, 676780150, 676725938, 676783346, 676731082, 676695712, 676770242, 676792600,
676701458, 676759544, 676743540, 676717534, 676741382, 676794730, 676738418, 676708000, 676783284, 676764790, 676720526, 676771302, 676743218, 676747102, 676711978, 676783642, 676728198, 676741288, 676717760, 676709490, 676787652, 676781690, 676757326, 676743422, 676724468,
676785732, 676744384, 676709114, 676779890, 676754518, 676719514, 676774518, 676708044, 676736482, 676740600, 676794454, 676761274, 676735624, 676730648, 676777210, 676784028, 676714732, 676730216, 676778456, 676749426, 676712746, 676742874, 676741776, 676773820, 676761876,
676757094, 676772776, 676779880, 676708144, 676737152, 676790696, 676735818, 676716288, 676794706, 676759392, 676721688, 676743560, 676703058, 676750086, 676783032, 676752190, 676786382, 676755504, 676759926, 676715902, 676757628, 676734694, 676698144, 676767880, 676789514,
676701740, 676780756, 676710112, 676732452, 676788246, 676711830, 676724610, 676756222, 676714364, 676773004, 676712804, 676756212, 676762088, 676738424, 676744248, 676789432, 676715666, 676760020, 676786668, 676719728, 676768206, 676727188, 676714538, 676706532, 676743740,
676777398, 676745258, 676791778, 676778082, 676754944, 676712872, 676788608, 676710796, 676773522, 676758386, 676707646, 676733472, 676788506, 676761424, 676724628, 676775188, 676785494, 676710560, 676731420, 676720598, 676758916, 676706160, 676788988, 676754534, 676744644,
676785252, 676745706, 676713604, 676751184, 676777666, 676721780, 676725868, 676726740, 676723258, 676727672, 676747338, 676730628, 676726400, 676755074, 676739792, 676785288, 676714648, 676783070, 676742004, 676742176, 676782298, 676724688, 676720438, 676757530, 676782592,
676749904, 676724350, 676754270, 676785132, 676766864, 676713656, 676755808, 676742080, 676751348, 676760564, 676762648, 676754258, 676705372, 676776142, 676743268, 676748704, 676713802, 676739724, 676775730, 676775426, 676785598, 676757416, 676764486, 676735882, 676709596,
676780976, 676735832, 676753446, 676763906, 676769424, 676707528, 676699808, 676719662, 676748100, 676753330, 676718142, 676724104, 676706952, 676731268, 676764868, 676736618, 676724614, 676738692, 676782358, 676738902, 676741026, 676783062, 676792480, 676754266, 676782010,
676791498, 676739478, 676741446, 676746378, 676745794, 676751530, 676705422, 676748160, 676747616, 676751812, 676745490, 676757150, 676764904, 676780806, 676791058, 676707352, 676738306, 676702488, 676792926, 676784100, 676737482, 676771794, 676697582, 676793994, 676789066,
676756348, 676742524, 676708214, 676758022, 676700840, 676752118, 676717310, 676729916, 676728772, 676772398, 676765236, 676749350, 676755036, 676778128, 676750044, 676746062, 676763536, 676734310, 676788328, 676718898, 676724210, 676772190, 676757568, 676727864, 676729956,
676706998, 676789336, 676734926, 676742356, 676745992, 676753748, 676775068, 676782142, 676774732, 676714376, 676791184, 676747002, 676744826, 676793978, 676757792, 676724242, 676758314, 676781244, 676733514, 676755662, 676784628, 676775114, 676750318, 676727516, 676729846,
676774528, 676721220, 676781838, 676741738, 676711826, 676728270, 676720868, 676712288, 676715920, 676735752, 676771790, 676761404, 676782152, 676735582, 676752264, 676761456, 676708838, 676741042, 676741228, 676705010, 676709450, 676721120, 676743996, 676703038, 676774810,
676713582, 676764458, 676744142, 676762282, 676700980, 676739760, 676784650, 676743532, 676751458, 676760650, 676750498, 676786100, 676745146, 676767220, 676734714, 676779972, 676702058, 676766906, 676737078, 676740736, 676734748, 676792910, 676729184, 676747494, 676717670,
676741474, 676738880, 676749380, 676717300, 676773080, 676720604, 676718136, 676751674, 676741734, 676721208, 676720044, 676721902, 676772880, 676784060, 676777540, 676721140, 676762904, 676730142, 676764392, 676792370, 676727566, 676788028, 676717122, 676727164, 676713014,
676747072, 676711688, 676695916, 676781932, 676714018, 676725966, 676732184, 676734166, 676788580, 676752956, 676700580, 676741658, 676732398, 676742234, 676747204, 676757746, 676768216, 676702968, 676781090, 676774948, 676735046, 676717002, 676731732, 676725864, 676702092,
676750146, 676747742, 676761238, 676793890, 676733716, 676763438, 676752746, 676742482, 676731974, 676759624, 676742290, 676719542, 676741674, 676707298, 676737418, 676784436, 676732404, 676722760, 676766026, 676769616, 676723366, 676742868, 676714564, 676719434, 676704380,
676722902, 676700856, 676742788, 676782000, 676770554, 676747022, 676752046, 676759056, 676776502, 676744402, 676703216, 676706584, 676711160, 676794700, 676711666, 676746606, 676794262, 676731390, 676757468, 676773272, 676712864, 676732394, 676792426, 676715012, 676714582,
676731224, 676758738, 676763802, 676751296, 676759458, 676775512, 676740496, 676765348, 676761816, 676791928, 676749190, 676750100, 676730870, 676794170, 676700274, 676781986, 676740356, 676789578, 676761054, 676749750, 676774100, 676730032, 676716298, 676784862, 676741876,
676754022, 676749458, 676704792, 676728536, 676742242, 676717246, 676752890, 676709264, 676714370, 676786056, 676750696, 676735862, 676788296, 676758166, 676778564, 676759550, 676788576, 676756706, 676785432, 676767534, 676710986, 676726804, 676721582, 676708500, 676708226,
676729000, 676775360, 676708480, 676717848, 676722782, 676719870, 676717868, 676739156, 676776046, 676711260, 676786660, 676775126, 676780270, 676785862, 676772118, 676751800, 676786866, 676730020, 676712158, 676789114, 676749884, 676726142, 676749866, 676756234, 676766594,
676708976, 676793030, 676747390, 676767182, 676781038, 676710028, 676760732, 676722654, 676763446, 676785142, 676716900, 676721198, 676735986, 676788436, 676748042, 676735052, 676709374, 676743434, 676720624, 676768090, 676721022, 676739460, 676733162, 676737062, 676773894,
676782404, 676730756, 676781654, 676724000, 676706218, 676729242, 676712126, 676782072, 676753772, 676760268, 676723058, 676724372, 676748792, 676756690, 676746822, 676699832, 676761194, 676788602, 676785458, 676751998, 676753938, 676775832, 676758506, 676777500, 676750142,
676779358, 676721640, 676790416, 676759608, 676721348, 676711800, 676752906, 676713210, 676760904, 676753678, 676741166, 676712592, 676728124, 676760408, 676742268, 676794062, 676714644, 676735660, 676730088, 676742296, 676718858, 676748600, 676748394, 676729326, 676758936,
676727438, 676714864, 676706578, 676783400, 676733640, 676713586, 676763080, 676745958, 676717742, 676751796, 676750112, 676733570, 676778102, 676780284, 676767750, 676782606, 676713080, 676778804, 676717788, 676773912, 676784320, 676734602, 676735960, 676713046, 676756940,
676760800, 676771818, 676743936, 676695454, 676748936, 676729908, 676732702, 676743286, 676757004, 676724486, 676777170, 676716662, 676732456, 676771510, 676732150, 676725882, 676774086, 676749824, 676730972, 676726040, 676785168, 676749422, 676708262, 676729258, 676711768,
676723330, 676729092, 676758222, 676786638, 676771428, 676707364, 676701638, 676758914, 676772058, 676753656, 676765486, 676790746, 676731734, 676715262, 676759500, 676755832, 676747656, 676747192, 676780674, 676739740, 676727060, 676790334, 676727976, 676703624, 676738816,
676739310, 676758164, 676728752, 676733390, 676752216, 676762580, 676787092, 676782918, 676769724, 676760290, 676740236, 676752492, 676786450, 676709760, 676753782, 676752514, 676760458, 676743384, 676750716, 676731782, 676763914, 676735872, 676713154, 676761820, 676768770,
676717960, 676718868, 676760778, 676719592, 676699238, 676721180, 676777314, 676743428, 676763482, 676698394, 676761922, 676781324, 676727258, 676727584, 676792434, 676745860, 676729946, 676767520, 676748216, 676792536, 676743808, 676781134, 676761508, 676748370, 676733110,
676791450, 676727554, 676725406, 676704328, 676726706, 676700914, 676717874, 676783086, 676756448, 676778992, 676710656, 676754082, 676726880, 676740492, 676772098, 676736364, 676770180, 676711520, 676764160, 676794848, 676743870, 676741710, 676757014, 676709874, 676706108,
676728514, 676783132, 676760462, 676697378, 676736474, 676794140, 676737110, 676770590, 676718268, 676757752, 676710646, 676776674, 676770922, 676708386, 676783326, 676750496, 676752364, 676731196, 676720818, 676733412, 676718814, 676720198, 676754558, 676711440, 676727964,
676766978, 676785234, 676729538, 676789320, 676789562, 676788192, 676789648, 676789466, 676720048, 676748822, 676775926, 676698294, 676776324, 676774092, 676725242, 676720244, 676769136, 676783004, 676754970, 676728612, 676707552, 676761450, 676751430, 676793232, 676774830,
676750272, 676744980, 676792674, 676746276, 676752994, 676710826, 676743984, 676722868, 676753516, 676721090, 676709254, 676774576, 676752244, 676714116, 676776264, 676778182, 676746866, 676714200, 676742518, 676758322, 676753518, 676727534, 676755886, 676762680, 676738638,
676784044, 676715762, 676787580, 676729182, 676781902, 676708900, 676729534, 676724760, 676726034, 676723308, 676786930, 676749200, 676765850, 676709692, 676776270, 676741124, 676750266, 676714704, 676775618, 676723244, 676786446, 676765782, 676748186, 676763158, 676793256,
676729098, 676723432, 676778148, 676763534, 676735510, 676782180, 676724798, 676787538, 676714302, 676752316, 676710854, 676712830, 676732152, 676741018, 676718358, 676714672, 676729364, 676723226, 676774676, 676718532, 676779870, 676734978, 676785202, 676712476, 676728394,
676761856, 676737538, 676775062, 676719086, 676755938, 676701902, 676715116, 676771792, 676784742, 676779894, 676717008, 676777702, 676730770, 676730742, 676785884, 676773138, 676739834, 676733916, 676727292, 676794200, 676786218, 676744398, 676732412, 676767432, 676735480,
676787388, 676728856, 676761312, 676772506, 676755548, 676778840, 676742912, 676778950, 676763740, 676789094, 676761392, 676717988, 676790440, 676727514, 676703758, 676794482, 676782642, 676749258, 676735180, 676756708, 676736586, 676794498, 676713538, 676795006, 676766912,
676754684, 676774670, 676738864, 676763638, 676761398, 676721782, 676782976, 676778850, 676741740, 676744798, 676728420, 676724316, 676703602, 676725556, 676788078, 676716024, 676794984, 676771360, 676760556, 676772492, 676734738, 676769144, 676722396, 676774972, 676771414,
676786986, 676719062, 676725842, 676706654, 676774054, 676768882, 676739358, 676745722, 676761414, 676771412, 676777760, 676759962, 676703074, 676790224, 676727272, 676787136, 676790616, 676733540, 676793388, 676734896, 676735528, 676715378, 676775070, 676754728, 676720522,
676750330, 676739470, 676698906, 676790096, 676785690, 676759166, 676722178, 676721590, 676714126, 676740580, 676725256, 676792506, 676721944, 676778738, 676765154, 676727042, 676784458, 676723208, 676761998, 676751060, 676720490, 676706104, 676743842, 676729154, 676710580,
676789464, 676721138, 676745904, 676704810, 676724672, 676749674, 676758942, 676777660, 676758354, 676725658, 676752360, 676773502, 676776130, 676751572, 676720422, 676754150, 676726506, 676731076, 676759174, 676744120, 676731242, 676783270, 676709322, 676744194, 676714948,
676704888, 676749846, 676742180, 676755552, 676721702, 676706504, 676718960, 676726990, 676713808, 676713746, 676720154, 676754664, 676727022, 676750988, 676748214, 676737504, 676742796, 676794662, 676760400, 676704972, 676777772, 676719686, 676722486, 676700062, 676746838,
676786054, 676703548, 676708102, 676785730, 676709302, 676744846, 676792646, 676750678, 676776602, 676792322, 676743728, 676758140, 676726208, 676789622, 676742402, 676741322, 676726548, 676777804, 676743288, 676713982, 676790590, 676730134, 676754832, 676785392, 676771614,
676709034, 676704570, 676754644, 676761362, 676750212, 676791640, 676752542, 676791734, 676743222, 676755586, 676726010, 676793006, 676765482, 676735076, 676739536, 676728716, 676783140, 676751346, 676715912, 676741906, 676753854, 676704198, 676721272, 676724204, 676736420,
676791398, 676738908, 676760214, 676730442, 676728742, 676753730, 676750260, 676698912, 676743786, 676718378, 676773402, 676765086, 676724572, 676789472, 676698292, 676735500, 676787292, 676725266, 676723506, 676718070, 676759770, 676702728, 676762466, 676743886, 676702040,
676792746, 676739252, 676750302, 676719358, 676753578, 676704294, 676716912, 676791996, 676707680, 676755452, 676779466, 676697754, 676730652, 676787404, 676710642, 676714742, 676713704, 676790928, 676787462, 676782328, 676726266, 676712204, 676771444, 676770368, 676755800,
676715814, 676714360, 676719444, 676790108, 676747722, 676765012, 676772022, 676751966, 676709514, 676729738, 676703012, 676735080, 676716606, 676719080, 676717368, 676735118, 676706776, 676743440, 676783798, 676790836, 676767342, 676756728, 676751534, 676737814, 676779892,
676705096, 676777132, 676700992, 676727156, 676774372, 676786114, 676771454, 676782178, 676716072, 676699176, 676746698, 676757066, 676707588, 676741292, 676771570, 676763580, 676794642, 676733046, 676710058, 676734664, 676737518, 676751340, 676717258, 676713848, 676732728,
676724970, 676722060, 676704178, 676744128, 676726678, 676785850, 676710752, 676761902, 676776668, 676731018, 676754440, 676779098, 676767484, 676745790, 676709968, 676727924, 676759826, 676717056, 676725346, 676785180, 676726536, 676748170, 676783640, 676722028, 676721278,
676714156, 676747704, 676781114, 676726992, 676743448, 676734686, 676773548, 676710724, 676723738, 676793262, 676781700, 676751314, 676763624, 676789548, 676764920, 676701106, 676748514, 676781840, 676744654, 676707502, 676731750, 676765450, 676754658, 676717494, 676780860,
676731072, 676734344, 676708722, 676731898, 676733620, 676714772, 676752682, 676727698, 676775544, 676741350, 676707006, 676791264, 676744258, 676776910, 676747502, 676756988, 676770314, 676775834, 676763900, 676712078, 676789100, 676721606, 676762876, 676780872, 676774844,
676763486, 676701594, 676762322, 676781758, 676747106, 676725942, 676743236, 676781984, 676706964, 676792270, 676706804, 676737276, 676742590, 676787808, 676717054, 676786588, 676706220, 676700030, 676763050, 676744748, 676764460, 676744880, 676702388, 676746508, 676722208,
676752724, 676758744, 676730014, 676790994, 676706592, 676743468, 676737824, 676769158, 676726016, 676766946, 676729236, 676790742, 676721388, 676769052, 676743946, 676723060, 676749128, 676729820, 676751088, 676791092, 676784492, 676748758, 676761458, 676771110, 676760312,
676754858, 676771540, 676717342, 676781864, 676749048, 676709220, 676770716, 676788070, 676753286, 676746758, 676784582, 676735806, 676771038, 676762050, 676747486, 676754046, 676781822, 676729654, 676772712, 676763316, 676726438, 676714786, 676786932, 676774544, 676752172,
676791006, 676783878, 676750188, 676777554, 676735156, 676754712, 676788038, 676752160, 676712458, 676785548, 676765472, 676772368, 676738640, 676743244, 676723006, 676696584, 676716274, 676794002, 676736924, 676754254, 676786372, 676749382, 676788272, 676712262, 676783354,
676762436, 676714886, 676700938, 676776048, 676717414, 676715730, 676783260, 676732670, 676775854, 676760184, 676789422, 676751094, 676738778, 676756122, 676777874, 676759574, 676773170, 676703430, 676712886, 676704964, 676749578, 676743284, 676748894, 676765306, 676730354,
676720880, 676759340, 676773526, 676781446, 676740280, 676720934, 676768356, 676744182, 676756418, 676742200, 676762646, 676766202, 676705468, 676776928, 676759408, 676773520, 676722342, 676709494, 676724182, 676790034, 676747188, 676714908, 676773310, 676748090, 676741606,
676757592, 676732582, 676786102, 676772364, 676777202, 676781564, 676772156, 676757376, 676735186, 676716432, 676705236, 676753506, 676792838, 676764694, 676786834, 676734662, 676751606, 676715018, 676725248, 676738098, 676765132, 676735632, 676784956, 676737222, 676752068,
676713148, 676759144, 676707082, 676705912, 676786260, 676714946, 676787148, 676753924, 676751216, 676746162, 676737208, 676736376, 676707208, 676706164, 676733426, 676780332, 676724360, 676736208, 676779334, 676712698, 676732714, 676736664, 676770920, 676761892, 676785438,
676794028, 676720910, 676736960, 676741684, 676717524, 676761368, 676755556, 676767194, 676708054, 676744448, 676785986, 676713504, 676763304, 676761956, 676780480, 676748192, 676722914, 676734888, 676731472, 676769634, 676762716, 676782628, 676758034, 676757664, 676733554,
676754986, 676739070, 676709310, 676750692, 676722040, 676739714, 676761500, 676742448, 676784446, 676792360, 676758126, 676741152, 676788774, 676758684, 676766898, 676723262, 676756464, 676739692, 676787998, 676766138, 676783966, 676772352, 676716290, 676780086, 676723094
